Organism: Phenylobacterium deserti. Proteins placed by automatic annotation (unreviewed entries).

Other members. Genes: DJ018_05460 (A0A328ARX3)

Pathway: alginate biosynthesis (glycan biosynthesis) in Phenylobacterium deserti.
